Organism: Arcobacter nitrofigilis DSM 7299. Proteins placed by automatic annotation (unreviewed entries).

Sub-pathway: 3-deoxy-D-manno-octulosonate from D-ribulose 5-phosphate
Step 2 of 3: 3-deoxy-8-phosphooctulonate synthase (EC 2.5.1.55). Genes: Arnit_2289 (D5V0X8)
  D-arabinose 5-phosphate + phosphoenolpyruvate + H2O = 3-deoxy-alpha-D-manno-2-octulosonate-8-phosphate + phosphate [RHEA:14053]

Pathway: 3-deoxy-D-manno-octulosonate biosynthesis (carbohydrate biosynthesis) in Arcobacter nitrofigilis DSM 7299.
